Citrate cycle (TCA cycle) in Rickettsia honei RB
Subsystem of 1175313.3 (emmamglass/ProbioticsAndWomensHealth), a genome-scale metabolic model of Rickettsia honei RB. It holds 12 reactions and 15 genes.
The model file names no subsystems; reactions are grouped by the subsystem or pathway that their identifiers have in BiGG, VMH, KEGG or MetaCyc, so a group may be only a fragment of its pathway.
Identifiers like rja:RJP_0464 are KEGG genes, often of other species, which seem to stand in for this genome's matching genes.

1. Succinate Thiokinase (rxn28991_c), EC 6.2.1.5
   ATP + CoA + Succinate <-> ADP + Phosphate + Succinyl-CoA  (cytosol)
   Genes: rja:RJP_0464 or rph:RSA_03310

2. 2-oxoacid dehydrogenase family protein (rxn31235_c), EC 2.3.1.61
   Succinyl-CoA + Dihydrolipoamide-E <-> S-Succinyldihydrolipoamide-E + CoA  (cytosol)
   Genes: rsv:Rsl_271

3. 2-oxoglutarate dehydrogenase E1 component, putative / oxoglutarate decarboxylase, putative / alpha-ketoglutaric dehydrogenase, putative (rxn31243_c), EC 1.2.4.2
   3-Carboxy-1-hydroxypropyl-ThPP + Enzyme N6-(lipoyl)lysine <-> TPP + S-Succinyldihydrolipoamide-E  (cytosol)
   Genes: rco:RC0227 or rfe:RF_1092

4. 2-Oxoglutarate Dehydrogenase E1 Component, Putative / Oxoglutarate Decarboxylase, Putative / Alpha-Ketoglutaric Dehydrogenase, Putative (rxn31217_c), EC 1.2.4.2
   2-Oxoglutarate + TPP + H+ -> 3-Carboxy-1-hydroxypropyl-ThPP + CO2  (cytosol)
   Genes: rco:RC0227 or rfe:RF_1092

5. Fumarate Hydratase (rxn33856_c), EC 4.2.1.2
   L-Malate <-> Fumarate + H2O  (cytosol)
   Genes: ots:OTBS_0570 or rco:RC1012

6. Complex_II (rxn30643_c), EC 1.3.5.1
   Succinate + Q <-> QH2 + Fumarate  (cytosol)
   Genes: rpk:RPR_04015 or raf:RAF_ORF0159 or rco:RC0168 or rpp:MC1_00430

7. Malate Dehydrogenase (Nad) (rxn34245_c), EC 1.1.1.299, 1.1.1.37
   NAD + L-Malate <-> NADH + Oxaloacetate + H+  (cytosol)
   Genes: rsv:Rsl_608

8. Citrate Synthase (rxn34204_c), EC 2.3.3.1, 2.3.3.16, 2.3.3.3
   Oxaloacetate + H2O + Acetyl-CoA -> Citrate + CoA + H+  (cytosol)
   Genes: rsv:Rsl_1491

9. Aconitate Hydratase (rxn33231_c), EC 4.2.1.3, 4.2.1.4
   Citrate <-> H2O + cis-Aconitate  (cytosol)
   Genes: rco:RC1233

10. Aconitate Hydratase, Cytoplasmic, Putative / Citrate Hydro-Lyase/Aconitase, Putative (rxn34304_c), EC 4.2.1.3
   cis-Aconitate + H2O <-> Isocitrate  (cytosol)
   Genes: rco:RC1233

11. Isocitrate:Nadp+ Oxidoreductase (rxn32171_c), EC 1.1.1.42
   Isocitrate + NADP <-> NADPH + H+ + Oxalosuccinate  (cytosol)
   Genes: rri:A1G_02020

12. IDH (ambiguous) (rxn25051_c), EC 1.1.1.42, 4.1.1.-
   Oxalosuccinate + H+ -> CO2 + 2-Oxoglutarate  (cytosol)
   Genes: rri:A1G_02020

Genes: rja:RJP_0464, rph:RSA_03310, rri:A1G_02020, rsv:Rsl_1491, ots:OTBS_0570, rco:RC1012, rpk:RPR_04015, raf:RAF_ORF0159, rco:RC0168, rpp:MC1_00430, rsv:Rsl_271, rco:RC0227, rfe:RF_1092, rsv:Rsl_608, rco:RC1233